UDP-N-acetyl-alpha-D-glucosamine biosynthesis in Enteractinococcus coprophilus

Class: Nucleotide-sugar biosynthesis. Proteins placed by automatic annotation (unreviewed entries).

Sub-pathway: UDP-N-acetyl-alpha-D-glucosamine from N-acetyl-alpha-D-glucosamine 1-phosphate
Step 1 of 1: UDP-N-acetylglucosamine diphosphorylase (EC 2.7.7.23); glucosamine-1-phosphate N-acetyltransferase (EC 2.3.1.157). Genes: glmU (FB556_1722, A0A543AFA5)
  N-acetyl-alpha-D-glucosamine 1-phosphate + UTP + H(+) = UDP-N-acetyl-alpha-D-glucosamine + diphosphate [RHEA:13509]
  alpha-D-glucosamine 1-phosphate + acetyl-CoA = N-acetyl-alpha-D-glucosamine 1-phosphate + CoA + H(+) [RHEA:13725]
